Organism: Solanum tuberosum
Source: PlantRegMap (part 2 of 2)
Method: promoter scan with the factor's binding motif, no further support

Genes with the motif in their promoter, continued:
PGSC0003DMG400047275, PGSC0003DMG400019782, PGSC0003DMG400016250, PGSC0003DMG400016423, PGSC0003DMG400025800, PGSC0003DMG400025917, PGSC0003DMG400026912, PGSC0003DMG400036902, PGSC0003DMG400044717, PGSC0003DMG400021173, PGSC0003DMG400012261, PGSC0003DMG400040527, PGSC0003DMG400005064, PGSC0003DMG400040742, PGSC0003DMG400004904, PGSC0003DMG400010271, PGSC0003DMG400003176, PGSC0003DMG400020947, PGSC0003DMG401026974, PGSC0003DMG400014799, PGSC0003DMG400015348, PGSC0003DMG400003110, PGSC0003DMG400010348, PGSC0003DMG400011276, PGSC0003DMG400039850,
PGSC0003DMG400022203, PGSC0003DMG400017691, PGSC0003DMG401005575, PGSC0003DMG400024926, PGSC0003DMG401000094, PGSC0003DMG400013235, PGSC0003DMG400010850, PGSC0003DMG402010480, PGSC0003DMG400027278, PGSC0003DMG400035310, PGSC0003DMG401030595, PGSC0003DMG400042452, PGSC0003DMG400018498, PGSC0003DMG400008872, PGSC0003DMG400008709, PGSC0003DMG400016149, PGSC0003DMG400012597, PGSC0003DMG400004393, PGSC0003DMG400039413, PGSC0003DMG400043298, PGSC0003DMG400036931, PGSC0003DMG400027409, PGSC0003DMG400016469, PGSC0003DMG400041771, PGSC0003DMG401007871,
PGSC0003DMG400036352, PGSC0003DMG400031288, PGSC0003DMG400034501, PGSC0003DMG400010807, PGSC0003DMG400040148, PGSC0003DMG400028229, PGSC0003DMG400043426, PGSC0003DMG401023672, PGSC0003DMG400007645, PGSC0003DMG400041588, PGSC0003DMG400041389, PGSC0003DMG400027017, PGSC0003DMG400010126, PGSC0003DMG400018150, PGSC0003DMG400046310, PGSC0003DMG402006684, PGSC0003DMG400045263, PGSC0003DMG400035918, PGSC0003DMG400002853, PGSC0003DMG400022715, PGSC0003DMG400002422, PGSC0003DMG400043335, PGSC0003DMG400041280, PGSC0003DMG400002758, PGSC0003DMG400000308,
PGSC0003DMG400006359, PGSC0003DMG400000748, PGSC0003DMG400022974, PGSC0003DMG400001497, PGSC0003DMG400039874, PGSC0003DMG400023966, PGSC0003DMG402009389, PGSC0003DMG400010229, PGSC0003DMG400037261, PGSC0003DMG400046430, PGSC0003DMG400046243, PGSC0003DMG400023699, PGSC0003DMG400002203, PGSC0003DMG400024826, PGSC0003DMG400008422, PGSC0003DMG400038037, PGSC0003DMG400020206, PGSC0003DMG400021838, PGSC0003DMG400029099, PGSC0003DMG402023899, PGSC0003DMG400004371, PGSC0003DMG400007961, PGSC0003DMG400009021, PGSC0003DMG400005063, PGSC0003DMG400045254,
PGSC0003DMG400001474, PGSC0003DMG400035344, PGSC0003DMG400012448, PGSC0003DMG400040734, PGSC0003DMG400036464, PGSC0003DMG400038483, PGSC0003DMG400035314, PGSC0003DMG400041357, PGSC0003DMG400041051, PGSC0003DMG400046739, PGSC0003DMG400046347, PGSC0003DMG400000325, PGSC0003DMG400014770, PGSC0003DMG400027088, STWAAEIRD, PGSC0003DMG400030397, PGSC0003DMG400029421, PGSC0003DMG400021384, PGSC0003DMG400012457, PGSC0003DMG400010573, PGSC0003DMG400015461, PGSC0003DMG400021259, PGSC0003DMG400045709, PGSC0003DMG400046070, PGSC0003DMG400013408,
PGSC0003DMG400042952, PGSC0003DMG400017337, STACS5, PGSC0003DMG400034837, PGSC0003DMG400019704, PGSC0003DMG400006828, PGSC0003DMG402005570, PGSC0003DMG402002119, PGSC0003DMG400025528, PGSC0003DMG400035883, PGSC0003DMG400009103, PGSC0003DMG400025075, PGSC0003DMG400038459, PGSC0003DMG400042820, PGSC0003DMG400035527, PGSC0003DMG400041003, PGSC0003DMG400029691, PGSC0003DMG400003792, PGSC0003DMG400013740, PGSC0003DMG400010333, PGSC0003DMG400040300, PGSC0003DMG400037049, PGSC0003DMG400008036, PGSC0003DMG400036997, PGSC0003DMG402012060,
PGSC0003DMG400020241, PGSC0003DMG400042875, PGSC0003DMG400000476, PGSC0003DMG400018296, PGSC0003DMG400016967, PGSC0003DMG400012466, PGSC0003DMG400001193, PGSC0003DMG400041640, PGSC0003DMG400043456, PGSC0003DMG400047182, PGSC0003DMG400016388, PGSC0003DMG400035445, PGSC0003DMG400025789, PGSC0003DMG400003736, PGSC0003DMG401001494, PGSC0003DMG400041452, PGSC0003DMG400000728, PGSC0003DMG400008296, PGSC0003DMG400044616, PGSC0003DMG400019398, PGSC0003DMG400014536, PGSC0003DMG400010812, PGSC0003DMG400025393, PGSC0003DMG400017900, PGSC0003DMG400017628,
PGSC0003DMG400011109, PGSC0003DMG400004124, PGSC0003DMG402018896, PGSC0003DMG400016650, PGSC0003DMG401006791, PGSC0003DMG400015770, PGSC0003DMG400030955, PGSC0003DMG400016127, PGSC0003DMG400021517, PGSC0003DMG400034447, PGSC0003DMG400006555, PGSC0003DMG400028656, PGSC0003DMG400020086, PGSC0003DMG400002187, PGSC0003DMG400022549, PGSC0003DMG400010175, PGSC0003DMG400019337, PGSC0003DMG400005609, PGSC0003DMG400045519, PGSC0003DMG400038097, PGSC0003DMG401028319, PGSC0003DMG400016653, PGSC0003DMG400033871, PGSC0003DMG400023493, PGSC0003DMG402029009,
PGSC0003DMG400021664, PGSC0003DMG400045277, PGSC0003DMG400039420, PGSC0003DMG400012471, PGSC0003DMG400024162, PGSC0003DMG400038212, PGSC0003DMG400019456, PGSC0003DMG400000222, PGSC0003DMG400028987, PGSC0003DMG400027397, PGSC0003DMG400020387, PGSC0003DMG400021806, PGSC0003DMG402023504, PGSC0003DMG400007861, PGSC0003DMG402031436, PGSC0003DMG400031428, PGSC0003DMG400015610, PGSC0003DMG400036025, PGSC0003DMG400043570, PGSC0003DMG400001764, PGSC0003DMG400018378, PGSC0003DMG400013017, PGSC0003DMG400043438, PGSC0003DMG400017693, PGSC0003DMG400012574,
PGSC0003DMG400038654, PGSC0003DMG400000292, PGSC0003DMG400037524, PGSC0003DMG400025424, PGSC0003DMG401005999, PGSC0003DMG400003283, PGSC0003DMG400023144, PGSC0003DMG400044094, PGSC0003DMG400015458, PGSC0003DMG400002570, PGSC0003DMG400008333, PGSC0003DMG400035902, PGSC0003DMG400027852, PGSC0003DMG400005019, PGSC0003DMG400042369, PGSC0003DMG400013407, PGSC0003DMG400001417, PGSC0003DMG400039164, PGSC0003DMG400026091, PGSC0003DMG400045134, PGSC0003DMG400044289, PGSC0003DMG400040452, PGSC0003DMG400022479, PGSC0003DMG400043362, PGSC0003DMG400035234,
PGSC0003DMG400030683, PGSC0003DMG402027166, PGSC0003DMG400008740, PGSC0003DMG400005791, PGSC0003DMG400004401, PGSC0003DMG400034702, PGSC0003DMG400017565, PGSC0003DMG400022366, PGSC0003DMG400045448, PGSC0003DMG400019631, PGSC0003DMG400039545, PGSC0003DMG400008407, PGSC0003DMG400006592, PGSC0003DMG400029810, PGSC0003DMG400016150, PGSC0003DMG400018901, PGSC0003DMG400011968, PGSC0003DMG401003893, PGSC0003DMG400039605, PGSC0003DMG400030993, PGSC0003DMG400017351, PGSC0003DMG400009012, PGSC0003DMG400029832, PGSC0003DMG400030171, PGSC0003DMG400035852,
PGSC0003DMG400022655, PGSC0003DMG400028857, PGSC0003DMG400021767, PGSC0003DMG400007886, PGSC0003DMG400001053, PGSC0003DMG400046003, PGSC0003DMG400021693, PGSC0003DMG400045777, PGSC0003DMG400021596, PGSC0003DMG400001876, PGSC0003DMG400002967, PGSC0003DMG400016248, PGSC0003DMG402015009, PGSC0003DMG400010034, PGSC0003DMG400021789, PGSC0003DMG400039481, PGSC0003DMG400012813, PGSC0003DMG400017747, PGSC0003DMG400002716, PGSC0003DMG400034913, PGSC0003DMG402004870, PGSC0003DMG400046749, PGSC0003DMG400024412, PGSC0003DMG400014588, PGSC0003DMG400007035,
PGSC0003DMG400008108, PGSC0003DMG400046773, PGSC0003DMG400026301, PGSC0003DMG400025932, PGSC0003DMG400023510, PGSC0003DMG400030428, PGSC0003DMG400013301, PGSC0003DMG400025822, PGSC0003DMG400005867, PGSC0003DMG400005941, PGSC0003DMG400030962, PGSC0003DMG400043996, PGSC0003DMG400038569, PGSC0003DMG400016523, PGSC0003DMG400004819, PGSC0003DMG400037629, PGSC0003DMG400042095, PGSC0003DMG400034803, PGSC0003DMG400030126, PGSC0003DMG400047089, PGSC0003DMG400037007, PGSC0003DMG400021235, PGSC0003DMG400002484, PGSC0003DMG400007060, PGSC0003DMG401018559,
PGSC0003DMG402018368, PGSC0003DMG400003603, PGSC0003DMG400041728, PGSC0003DMG400035680, PGSC0003DMG400026443, PGSC0003DMG400017101, PGSC0003DMG400028139, PGSC0003DMG400017051, PGSC0003DMG402031319, PGSC0003DMG400044531, PGSC0003DMG400043465, PGSC0003DMG400044804, PGSC0003DMG400020088, PGSC0003DMG400020861, PGSC0003DMG400022139, PGSC0003DMG400006519, PGSC0003DMG400039617, PGSC0003DMG400038374, PGSC0003DMG400041012, PGSC0003DMG401031251, PGSC0003DMG400041447, PGSC0003DMG400021063, PGSC0003DMG400017224, PGSC0003DMG400008325, PGSC0003DMG400015742,
PGSC0003DMG400041439, PGSC0003DMG400030253, PGSC0003DMG400043445, PGSC0003DMG402028574, PGSC0003DMG400036267, PGSC0003DMG400006081, PGSC0003DMG400023916, PGSC0003DMG400039175, PGSC0003DMG400017712, PGSC0003DMG400011783, PGSC0003DMG400001535, PGSC0003DMG400022704, PGSC0003DMG400014772, PGSC0003DMG400011723, PGSC0003DMG400031101, PGSC0003DMG400044187, PGSC0003DMG400046587, PGSC0003DMG400040979, PGSC0003DMG400025052, PGSC0003DMG400036669, GAME9, PGSC0003DMG400039784, PGSC0003DMG400035390, PGSC0003DMG400039669, PGSC0003DMG400030348,
PGSC0003DMG400010867, PGSC0003DMG400017216, PGSC0003DMG400013070, PGSC0003DMG400015857, PGSC0003DMG400033628, PGSC0003DMG400006021, PGSC0003DMG400040212, PGSC0003DMG400004804, PGSC0003DMG400005990, PGSC0003DMG400039279, PGSC0003DMG400008656, PGSC0003DMG400034404, PGSC0003DMG400001694, PGSC0003DMG400035196, RBCS, PGSC0003DMG400027533, PGSC0003DMG400027436, PGSC0003DMG402025150, PGSC0003DMG400044868, PGSC0003DMG400021438, PGSC0003DMG400044408, PGSC0003DMG400035474, PGSC0003DMG400011997, PGSC0003DMG400015096, PGSC0003DMG400018080,
PGSC0003DMG400000612, PGSC0003DMG402030252, PGSC0003DMG400036664, PGSC0003DMG400036244, PGSC0003DMG400004644, PGSC0003DMG400025259, PGSC0003DMG400014563, PGSC0003DMG400034453, PGSC0003DMG400014870, PGSC0003DMG400024294, PGSC0003DMG400000648, PGSC0003DMG401016214, PGSC0003DMG400041102, PGSC0003DMG400035803, PGSC0003DMG400016379, PGSC0003DMG400008170, PGSC0003DMG400026059, PGSC0003DMG400045807, PGSC0003DMG400009341, PGSC0003DMG400045354, PGSC0003DMG400044621, PGSC0003DMG400038676, PGSC0003DMG400047122, PGSC0003DMG400004965, PGSC0003DMG400023322,
PGSC0003DMG403027860, PGSC0003DMG400000015, PGSC0003DMG400019639, PGSC0003DMG400043153, PGSC0003DMG400015681, PGSC0003DMG400037073, PGSC0003DMG400001906, PGSC0003DMG400001496, PGSC0003DMG400000122, PGSC0003DMG400020535, PGSC0003DMG400036106, PGSC0003DMG400002003, PGSC0003DMG400041365, PGSC0003DMG400040689, PGSC0003DMG400030578, PGSC0003DMG400041697, PGSC0003DMG400041158, PGSC0003DMG400011840, PGSC0003DMG400030273, PGSC0003DMG400005895, PGSC0003DMG400045228, PGSC0003DMG400023767, PGSC0003DMG400002225, PGSC0003DMG400042762, PGSC0003DMG400013146,
PGSC0003DMG400027696, PGSC0003DMG400014816, PGSC0003DMG400046250, PGSC0003DMG401002421, PGSC0003DMG400031102, PGSC0003DMG400003701, PGSC0003DMG400014230, PGSC0003DMG400012876, PGSC0003DMG400022276, PGSC0003DMG400011370, PGSC0003DMG400026439, PGSC0003DMG400022032, PGSC0003DMG400001962, PGSC0003DMG400041610, PGSC0003DMG400004445, PGSC0003DMG400023480, MAL2, PGSC0003DMG400014250, PGSC0003DMG400037704, PGSC0003DMG400039096, PGSC0003DMG400003518, PGSC0003DMG400027407, PGSC0003DMG400012626, PGSC0003DMG400021554, PGSC0003DMG400017060,
PGSC0003DMG400016970, PGSC0003DMG400009350, PGSC0003DMG400046856, PGSC0003DMG400005492, PGSC0003DMG400041118, PGSC0003DMG400013093, PGSC0003DMG400008523, PGSC0003DMG400017610, PGSC0003DMG400045607, PGSC0003DMG400029637, PGSC0003DMG402007871, PGSC0003DMG400014776, PGSC0003DMG400032200, PGSC0003DMG400015626, PGSC0003DMG400046392, PGSC0003DMG400039702, PGSC0003DMG400013975, PGSC0003DMG400029727, PGSC0003DMG400044245, PGSC0003DMG400038599, PGSC0003DMG400021247, PGSC0003DMG400023584, PGSC0003DMG400026095, PGSC0003DMG400038729, PGSC0003DMG400040534,
PGSC0003DMG400023798, PGSC0003DMG400020340, PGSC0003DMG400020864, PGSC0003DMG400044756, PGSC0003DMG400010437, PGSC0003DMG400041636, PGSC0003DMG400001035, PGSC0003DMG400046461, PGSC0003DMG402016617, PGSC0003DMG400027391, PGSC0003DMG400043626, PGSC0003DMG400009575, PGSC0003DMG400043124, PGSC0003DMG400031431, PGSC0003DMG400011163, PGSC0003DMG400001472, PGSC0003DMG400020260, PGSC0003DMG400013606, PGSC0003DMG400004895, PGSC0003DMG400020078, PGSC0003DMG400044885, PGSC0003DMG400028192, PGSC0003DMG400001749, PGSC0003DMG400039984, PGSC0003DMG400043082,
PGSC0003DMG400042196, PGSC0003DMG400016454, PGSC0003DMG402023161, PGSC0003DMG400036241, PGSC0003DMG400001722, PGSC0003DMG400009097, PGSC0003DMG402020473, PGSC0003DMG400008575, PGSC0003DMG400017578, PGSC0003DMG400004614, PGSC0003DMG402011202, PGSC0003DMG400041098, PGSC0003DMG400041732, PGSC0003DMG400024811, PGSC0003DMG400002675, PGSC0003DMG400029427, PGSC0003DMG400043333, PGSC0003DMG400019161, PGSC0003DMG400041883, PGSC0003DMG400023458, PGSC0003DMG400043188, PGSC0003DMG400028303, PGSC0003DMG400037631, PGSC0003DMG400000263, PGSC0003DMG400012479,
PGSC0003DMG400042878, PGSC0003DMG400011479, PGSC0003DMG400032791, PGSC0003DMG400012405, PGSC0003DMG402022041, PGSC0003DMG402001531, PGSC0003DMG400016500, PGSC0003DMG400012628, PGSC0003DMG400011441, PGSC0003DMG400019281, PGSC0003DMG400027631, PGSC0003DMG400036390, PGSC0003DMG400004649, PGSC0003DMG400046924, PGSC0003DMG400038551, PGSC0003DMG400046803, PGSC0003DMG400025133, PGSC0003DMG400013827, PGSC0003DMG400011287, PGSC0003DMG400029888, PGSC0003DMG400029430, PGSC0003DMG400041400, PGSC0003DMG400000468, PGSC0003DMG400030332, PGSC0003DMG400043504,
PGSC0003DMG400018420, PGSC0003DMG400043810, PGSC0003DMG400044077, PGSC0003DMG400023914, PGSC0003DMG400037146, PGSC0003DMG400035937, PGSC0003DMG400046676, PGSC0003DMG400043435, PGSC0003DMG400036882, PGSC0003DMG400000642, PGSC0003DMG400004118, PGSC0003DMG400020431, PGSC0003DMG400042476, PGSC0003DMG401024894, PGSC0003DMG400005043, PGSC0003DMG400046795, PGSC0003DMG400021003, PGSC0003DMG400032198, PGSC0003DMG400041530, PGSC0003DMG400013653, PGSC0003DMG400007850, PGSC0003DMG400044495, PGSC0003DMG400008952, PGSC0003DMG400043424, PGSC0003DMG400039656,
PGSC0003DMG400018526, PGSC0003DMG400017402, PGSC0003DMG400026864, PGSC0003DMG401028565, PGSC0003DMG400012822, PGSC0003DMG400001789, PGSC0003DMG400005348, PGSC0003DMG400002445, PGSC0003DMG400019531, PGSC0003DMG400012712, PGSC0003DMG400029229, PGSC0003DMG400020321, PGSC0003DMG400043979, PGSC0003DMG400036933, PGSC0003DMG400016893, PGSC0003DMG400009483, PGSC0003DMG400003186, PGSC0003DMG400030789, PGSC0003DMG400020748, PGSC0003DMG400023022, PGSC0003DMG400046895, PGSC0003DMG400014774, PGSC0003DMG400028949, PGSC0003DMG402030822, PGSC0003DMG400022223,
PGSC0003DMG400034458, PGSC0003DMG400034449, PGSC0003DMG400021348, PGSC0003DMG400000811, PGSC0003DMG400044845, PGSC0003DMG400040747, PGSC0003DMG400003634, PGSC0003DMG400013533, PGSC0003DMG400008189, PGSC0003DMG400043455, PGSC0003DMG400014663, PGSC0003DMG400040799, PGSC0003DMG400015810, PGSC0003DMG400040517, PGSC0003DMG400041715, PGSC0003DMG400000749, PGSC0003DMG400039740, PGSC0003DMG400010911, PGSC0003DMG400019832, PGSC0003DMG400012910, PGSC0003DMG400029164, PGSC0003DMG400013011, PGSC0003DMG401013245, PGSC0003DMG400045795, PGSC0003DMG400002261,
PGSC0003DMG400001539, PGSC0003DMG400013021, PGSC0003DMG400022305, PGSC0003DMG400016666, PGSC0003DMG400013677, PGSC0003DMG400008211, PGSC0003DMG400045598, PGSC0003DMG400030083, PGSC0003DMG400043922, PGSC0003DMG400035061, PGSC0003DMG400024993, PGSC0003DMG400011048, PGSC0003DMG400039118, PGSC0003DMG401023052, PGSC0003DMG400008850, PGSC0003DMG400012313, PGSC0003DMG400041537, PGSC0003DMG400024898, PGSC0003DMG400034895, PGSC0003DMG400021826, PGSC0003DMG400028468, PGSC0003DMG400034692, PGSC0003DMG400017787, PGSC0003DMG400038465, PGSC0003DMG400024655,
PGSC0003DMG400020647, PGSC0003DMG400035355, PGSC0003DMG400045950, PGSC0003DMG401029961, PGSC0003DMG400009900, PGSC0003DMG400023847, PGSC0003DMG400004447, PGSC0003DMG400007379, PGSC0003DMG400028511, PGSC0003DMG400018561, PGSC0003DMG400042160, PGSC0003DMG400015612, PGSC0003DMG400017567, PGSC0003DMG400046013, PGSC0003DMG400040347, PGSC0003DMG400018800, PGSC0003DMG400012759, PGSC0003DMG402012456, PGSC0003DMG400021302, PGSC0003DMG400044095, PGSC0003DMG401015009, PGSC0003DMG400027473, PGSC0003DMG402026315, PGSC0003DMG400001560, PGSC0003DMG400017155,
PGSC0003DMG400036507, PGSC0003DMG400038089, PGSC0003DMG400035349, PGSC0003DMG400012659, PGSC0003DMG400041694, PGSC0003DMG402000790, PGSC0003DMG400001006, PGSC0003DMG400040884, PGSC0003DMG400029280, PGSC0003DMG400007915, PGSC0003DMG400007051, PGSC0003DMG400017600, PGSC0003DMG400001603, PGSC0003DMG400025666, PGSC0003DMG400036542, PGSC0003DMG400026641, PGSC0003DMG400039676, PGSC0003DMG400001039, PGSC0003DMG400017052, PGSC0003DMG400044970, PGSC0003DMG400033567, PGSC0003DMG400034346, PGSC0003DMG400024699, PGSC0003DMG400028095, PGSC0003DMG400009279,
PGSC0003DMG402004125, PGSC0003DMG400040798, PGSC0003DMG400027369, PGSC0003DMG400009052, PGSC0003DMG400043921, PGSC0003DMG400010422, PGSC0003DMG400035237, PGSC0003DMG400021281, PGSC0003DMG400012958, PGSC0003DMG400044983, PGSC0003DMG400015442, PGSC0003DMG400045292, PGSC0003DMG400034797, PGSC0003DMG400013907, PGSC0003DMG400013357, PGSC0003DMG400016446, PGSC0003DMG400046128, PGSC0003DMG400009134, PGSC0003DMG400024261, PGSC0003DMG401028532, PGSC0003DMG400006580, PGSC0003DMG400012677, PGSC0003DMG400036878, PGSC0003DMG400041124, PGSC0003DMG400007231,
PGSC0003DMG400003109, PGSC0003DMG400006348, PGSC0003DMG400003912, PGSC0003DMG401000410, PGSC0003DMG400038826, PGSC0003DMG400007339, PGSC0003DMG400011688, PGSC0003DMG400034842, PGSC0003DMG400021939, PGSC0003DMG400020342, PGSC0003DMG400034394, PGSC0003DMG400028779, PGSC0003DMG400013712, PGSC0003DMG400016526, PGSC0003DMG400030946, PGSC0003DMG400020185, PGSC0003DMG400002491, PGSC0003DMG400005098, PGSC0003DMG400004949, PGSC0003DMG400044912, PGSC0003DMG400046920, PGSC0003DMG400040617, PGSC0003DMG400030530, PGSC0003DMG400014175, PGSC0003DMG400025769,
PGSC0003DMG400019112, PGSC0003DMG400042273, PGSC0003DMG400021574, PGSC0003DMG400008957, PGSC0003DMG400034976, PGSC0003DMG400003975, PGSC0003DMG400029708, PGSC0003DMG400044927, PGSC0003DMG400015576, PGSC0003DMG400030719, PGSC0003DMG400000280, PGSC0003DMG400017822, PGSC0003DMG400026464, PGSC0003DMG400003177, PGSC0003DMG400014992, PGSC0003DMG400033641, PGSC0003DMG400029046, PGSC0003DMG400006483, PGSC0003DMG400047291, PGSC0003DMG400028088, PGSC0003DMG401008383, PGSC0003DMG400046896, PGSC0003DMG400019983, PGSC0003DMG400014646, PGSC0003DMG400031062

Regulon: PGSC0003DMG400007360 targets
